Pathway: Propanoate metabolism - Pantoea sp. At-9b
KEGG pathway pao00640
Organism: Pantoea sp. At-9b (Prokaryotes > Bacteria > Enterobacteria > Pantoea)
Derived from the reference map by orthology, which does not show that the pathway is active here.
Class: Metabolism > Carbohydrate metabolism

Reactions
- Propenoyl-CoA <=> 3-Hydroxypropionyl-CoA. 3-Hydroxypropionyl-CoA <=> Propenoyl-CoA + H2O (R03045, EC 4.2.1.17). Catalysed by 3-hydroxyacyl-CoA dehydrogenase / enoyl-CoA hydratase / 3-hydroxybutyryl-CoA epimerase: Pat9b_2786; 3-hydroxyacyl-CoA dehydrogenase / enoyl-CoA hydratase / 3-hydroxybutyryl-CoA epimerase / enoyl-CoA isomerase: Pat9b_0194.
- 3-Oxopropanoate => Acetyl-CoA. 3-Oxopropanoate + CoA + NAD+ <=> Acetyl-CoA + CO2 + NADH + H+ (R00705, EC 1.2.1.18, 1.2.1.27). Catalysed by malonate-semialdehyde dehydrogenase (acetylating) / methylmalonate-semialdehyde dehydrogenase: Pat9b_3732.
- 3-Oxopropanoate => Acetyl-CoA. 3-Oxopropanoate + CoA + NADP+ <=> Acetyl-CoA + CO2 + NADPH + H+ (R00706, EC 1.2.1.18). Catalysed by malonate-semialdehyde dehydrogenase (acetylating) / methylmalonate-semialdehyde dehydrogenase: Pat9b_3732.
- (Z)-But-2-ene-1,2,3-tricarboxylate <=> (2S,3R)-3-Hydroxybutane-1,2,3-tricarboxylate. (2S,3R)-3-Hydroxybutane-1,2,3-tricarboxylate <=> (Z)-But-2-ene-1,2,3-tricarboxylate + H2O (R04425, EC 4.2.1.99). Catalysed by aconitate hydratase 2 / 2-methylisocitrate dehydratase: Pat9b_0693; aconitate hydratase A / 2-methylisocitrate dehydratase: Pat9b_2074.
- (2S,3R)-3-Hydroxybutane-1,2,3-tricarboxylate <=> Succinate. (2S,3R)-3-Hydroxybutane-1,2,3-tricarboxylate <=> Pyruvate + Succinate (R00409, EC 4.1.3.30). Catalysed by isocitrate/methylisocitrate lyase: Pat9b_0229.
- Propanoyl-CoA <=> Propionyladenylate. Propionyladenylate + CoA <=> AMP + Propanoyl-CoA (R00926, EC 6.2.1.1, 6.2.1.17). Catalysed by acetyl-CoA synthetase: Pat9b_0328; propionyl-CoA synthetase: Pat9b_4191.
- Propionyladenylate <=> Propanoate. ATP + Propanoate <=> Diphosphate + Propionyladenylate (R01354, EC 6.2.1.1, 6.2.1.17). Catalysed by acetyl-CoA synthetase: Pat9b_0328; propionyl-CoA synthetase: Pat9b_4191.
- Propanoyl phosphate <=> Propanoyl-CoA. Propanoyl-CoA + Orthophosphate <=> Propanoyl phosphate + CoA (R00921, EC 2.3.1.8). Catalysed by phosphate acetyltransferase: Pat9b_2740.
- 2-Oxobutanoate <=> Propanoyl-CoA. 2-Oxobutanoate + CoA <=> Propanoyl-CoA + Formate (R06987, EC 2.3.1.54). Catalysed by formate C-acetyltransferase: Pat9b_1323.
- Enzyme N6-(dihydrolipoyl)lysine => Enzyme N6-(lipoyl)lysine. Enzyme N6-(dihydrolipoyl)lysine + NAD+ <=> Enzyme N6-(lipoyl)lysine + NADH + H+ (R07618, EC 1.8.1.4). Catalysed by dihydrolipoyl dehydrogenase: Pat9b_0690.
- Propanoate <=> Propanoyl phosphate. ATP + Propanoate <=> ADP + Propanoyl phosphate (R01353, EC 2.7.2.1). Catalysed by acetate kinase: Pat9b_2739.
- Propenoyl-CoA => Propanoyl-CoA. Propanoyl-CoA + NADP+ <=> Propenoyl-CoA + NADPH + H+ (R00919, EC 1.3.1.-). Catalysed by acrylyl-CoA reductase (NADPH): Pat9b_3249.
- beta-Alanine <=> 3-Oxopropanoate. beta-Alanine + 2-Oxoglutarate <=> 3-Oxopropanoate + L-Glutamate (R00908, EC 2.6.1.19). Catalysed by 4-aminobutyrate aminotransferase: Pat9b_2743, Pat9b_4519; 4-aminobutyrate aminotransferase / (S)-3-amino-2-methylpropionate transaminase / 5-aminovalerate transaminase: Pat9b_2476.
- Acetyl-CoA => Malonyl-CoA. ATP + Acetyl-CoA + HCO3- <=> ADP + Orthophosphate + Malonyl-CoA (R00742, EC 6.4.1.2). Catalysed by acetyl-CoA carboxylase, biotin carboxylase subunit: Pat9b_0017, Pat9b_3591, Pat9b_5490; acetyl-CoA carboxylase carboxyl transferase subunit alpha: Pat9b_0766; acetyl-CoA carboxylase carboxyl transferase subunit beta: Pat9b_2760; acetyl-CoA carboxylase biotin carboxyl carrier protein: Pat9b_0398, Pat9b_3590, Pat9b_5489.
- (S)-Methylmalonate semialdehyde => Propanoyl-CoA. (S)-Methylmalonate semialdehyde + CoA + NAD+ <=> Propanoyl-CoA + CO2 + NADH + H+ (R00935, EC 1.2.1.27). Catalysed by malonate-semialdehyde dehydrogenase (acetylating) / methylmalonate-semialdehyde dehydrogenase: Pat9b_3732.
- Succinate <=> Succinyl-CoA. ATP + Succinate + CoA <=> ADP + Orthophosphate + Succinyl-CoA (R00405, EC 6.2.1.5). Catalysed by succinyl-CoA synthetase alpha subunit: Pat9b_1118; succinyl-CoA synthetase beta subunit: Pat9b_1117.
- Glycerone phosphate => Methylglyoxal. Glycerone phosphate <=> Methylglyoxal + Orthophosphate (R01016, EC 4.2.3.3). Catalysed by methylglyoxal synthase: Pat9b_1376.
- Hydroxyacetone => Propane-1,2-diol. Propane-1,2-diol + NAD+ <=> Hydroxyacetone + NADH + H+ (R10717, EC 1.1.1.6). Catalysed by glycerol dehydrogenase: Pat9b_2319.
- (S)-Lactaldehyde <=> Methylglyoxal. (S)-Lactaldehyde + NAD+ <=> Methylglyoxal + NADH + H+ (R10715, EC 1.1.1.6). Catalysed by glycerol dehydrogenase: Pat9b_2319.
